Protein modification > phosphorylation > CAMK protein kinase superfamily > protein kinase (CDPK)
Oryza alta, MapMan bin assignment (PLAZA 5.0)

Identifier: 18.4.5.4
Parent bin: Protein modification > phosphorylation > CAMK protein kinase superfamily

Genes assigned to this bin (46):
GWHGAZTO044632, GWHGAZTO027046, GWHGAZTO076918, GWHGAZTO096149, GWHGAZTO075998, GWHGAZTO027260, GWHGAZTO009593, GWHGAZTO061881, GWHGAZTO005574, GWHGAZTO020143, GWHGAZTO043170, GWHGAZTO013574, GWHGAZTO000295, GWHGAZTO065782, GWHGAZTO089827, GWHGAZTO014175, GWHGAZTO080793, GWHGAZTO044161, GWHGAZTO066910, GWHGAZTO062542, GWHGAZTO015074, GWHGAZTO062830, GWHGAZTO016379, GWHGAZTO003912, GWHGAZTO021933,
GWHGAZTO021584, GWHGAZTO035279, GWHGAZTO066029, GWHGAZTO042137, GWHGAZTO091663, GWHGAZTO092132, GWHGAZTO073201, GWHGAZTO071796, GWHGAZTO080551, GWHGAZTO056258, GWHGAZTO035509, GWHGAZTO036416, GWHGAZTO058133, GWHGAZTO010654, GWHGAZTO077129, GWHGAZTO027041, GWHGAZTO010329, GWHGAZTO013873, GWHGAZTO005800, GWHGAZTO057912, GWHGAZTO068131
